# Tryptophan metabolism - Actinocatenispora thailandica
KEGG pathway atl00380
Organism: Actinocatenispora thailandica (Prokaryotes > Bacteria > Actinomycetota > Actinocatenispora)
The steps and any description are KEGG's general ones. This genome's genes are matched to them by orthology.
Class: Metabolism > Amino acid metabolism

## Reactions
- L-Tryptophan => L-Formylkynurenine. L-Tryptophan + Oxygen <=> L-Formylkynurenine (R00678, EC 1.13.11.11). Catalysed by tryptophan 2,3-dioxygenase: kynA (Athai_08530).
- 3-Hydroxy-L-kynurenine => 3-Hydroxyanthranilate. 3-Hydroxy-L-kynurenine + H2O <=> 3-Hydroxyanthranilate + L-Alanine (R02668, EC 3.7.1.3). Catalysed by kynureninase: kynU (Athai_42730).
- L-Tryptophan => Indole. L-Tryptophan + H2O <=> Indole + Pyruvate + Ammonia (R00673, EC 4.1.99.1). Catalysed by tryptophanase: tnaA (Athai_68160).
- 3-Hydroxyanthranilate => Cinnavalininate. 2 3-Hydroxyanthranilate + 4 Oxygen <=> Cinnavalininate + 2 Superoxide + 2 Hydrogen peroxide + 2 H+ (R02670, EC 1.11.1.21, 1.11.1.6). Catalysed by catalase: Athai_16320; catalase-peroxidase: katG (Athai_32290).
- Indole-3-acetaldehyde => Indole-3-acetate. Indole-3-acetaldehyde + NAD+ + H2O <=> Indole-3-acetate + NADH + H+ (R02678, EC 1.2.1.3). Catalysed by aldehyde dehydrogenase (NAD+): Athai_06250.
- (Indol-3-yl)acetamide => Indole-3-acetate. (Indol-3-yl)acetamide + H2O <=> Indole-3-acetate + Ammonia (R03096, EC 3.5.1.4). Catalysed by amidase: Athai_42720, amiB2 (Athai_05490).
- L-Formylkynurenine => Formylanthranilate. L-Formylkynurenine + H2O <=> Formylanthranilate + L-Alanine (R03936, EC 3.7.1.3). Catalysed by kynureninase: kynU.
- L-Kynurenine => Anthranilate. L-Kynurenine + H2O <=> Anthranilate + L-Alanine (R00987, EC 3.7.1.3). Catalysed by kynureninase: kynU.
- 2-Oxoadipate => Glutaryl-CoA. 2-Oxoadipate + CoA + NAD+ <=> Glutaryl-CoA + CO2 + NADH + H+ (R01933, EC 1.2.1.-). Catalysed by dihydrolipoyl dehydrogenase: pdhD_2 (Athai_37460), pdhD_3 (Athai_57390).
- Glutaryl-CoA => Crotonoyl-CoA. Glutaryl-CoA + Electron-transferring flavoprotein <=> Crotonoyl-CoA + Reduced electron-transferring flavoprotein + CO2 (R02488, EC 1.3.8.6). Catalysed by glutaryl-CoA dehydrogenase: Athai_29340.
- Crotonoyl-CoA => (S)-3-Hydroxybutanoyl-CoA. (S)-3-Hydroxybutanoyl-CoA <=> Crotonoyl-CoA + H2O (R03026, EC 4.2.1.17). Catalysed by enoyl-CoA hydratase: Athai_21420.
- Acetoacetyl-CoA => Acetyl-CoA. 2 Acetyl-CoA <=> CoA + Acetoacetyl-CoA (R00238, EC 2.3.1.9). Catalysed by acetyl-CoA C-acetyltransferase: atoB (Athai_40820), Athai_05350, Athai_20750.
- 5-Hydroxyindoleacetaldehyde => 5-Hydroxyindoleacetate. 5-Hydroxyindoleacetaldehyde + NAD+ + H2O <=> 5-Hydroxyindoleacetate + H+ + NADH (R04903, EC 1.2.1.3). Catalysed by aldehyde dehydrogenase (NAD+): Athai_06250.
